C5-branched dibasic acid metabolism in Haemonchus contortus
Subsystem of Haecon_GEMv04 (haecon-GEM), a genome-scale metabolic model of Haemonchus contortus. It holds 7 reactions and 4 genes.

1. Itaconate:CoA ligase (GDP-forming) (MAR08662), EC 6.2.1.5
   CoA + GTP + itaconate ⇌ GDP + itaconyl-CoA + Pi  (mitochondria)
   Genes: (V3C99_007948 and V3C99_009232) or (V3C99_007948 and V3C99_010971)

2. Itaconate:CoA ligase (ADP-forming) (MAR08663), EC 6.2.1.5
   ADP + itaconyl-CoA + Pi ⇌ ATP + CoA + itaconate  (mitochondria)
   Genes: (V3C99_007948 and V3C99_009232) or (V3C99_007948 and V3C99_010971)

3. (3S)-citramalyl-CoA hydro-lyase (itaconyl-CoA-forming) (MAR08664), EC 4.2.1.56
   H2O + itaconyl-CoA → (3S)-citramalyl-CoA  (mitochondria)
   Genes: V3C99_008624
   Evidence: PMID 29056341

4. MAR08665, EC 4.2.1.56
   (3S)-citramalyl-CoA ⇌ H2O + mesaconyl-CoA  (mitochondria)

5. MAR08667, EC 6.2.1.5
   ADP + mesaconyl-CoA + Pi ⇌ ATP + CoA + mesaconate  (mitochondria)
   Genes: (V3C99_007948 and V3C99_009232) or (V3C99_007948 and V3C99_010971)

6. MAR08668, EC 6.2.1.5
   CoA + GTP + mesaconate ⇌ GDP + mesaconyl-CoA + Pi  (mitochondria)
   Genes: (V3C99_007948 and V3C99_009232) or (V3C99_007948 and V3C99_010971)

7. MAR08669
   H2O + mesaconyl-CoA → acetyl-CoA + pyruvate  (mitochondria)

Genes: V3C99_007948, V3C99_009232, V3C99_010971, V3C99_008624